Target: Polg2
Organism: Mus musculus (translated from human by orthology)
Evidence: text mining, prediction, high-throughput screens or automatic expansion of pathway diagrams; not curated as such by hand
Identifier: Q9QZM2
Protein name: DNA polymerase subunit gamma-2

Text-mined or predicted regulation:
- Myc (Myc proto-oncogene protein) induces transcription of Polg2 [ENCODE-proximal, ExTRI, RegNetwork, TRED, DoRothEA confidence D; PMID 18335064]
- Transcription factors without a cited paper, each regulates transcription of Polg2: Atf1, Creb1, Sp1 [RegNetwork, TRED, DoRothEA confidence D]; Bcl3, Bclaf1, Smarca4 [ENCODE-proximal]; Brf2 [ReMap, DoRothEA confidence D]; Cebpa, Ctcf, Foxp1, Vdr [PAZAR, DoRothEA confidence D]